Archaeal ribosomal proteins in Stygiolobus azoricus FC6

Genome GCF_009729035.1 (Crenarchaeota); 32 of 33 orthologous groups present.

- Rpl7Ae, Ribosomal protein L7Ae (RNA K-turn-binding protein) (COG1358): D1868_RS05020 (WP_156006157.1, 126 aa)
- RPP1A, Ribosomal protein L12E/L44/L45/RPP1/RPP2 (COG2058): D1868_RS03005 (WP_156005426.1, 104 aa)
- RPL13, Ribosomal protein L13E (COG4352): D1868_RS03705 (WP_156005677.1, 88 aa)
- RPL14A, Ribosomal protein L14E/L6E/L27E (COG2163): D1868_RS02410 (WP_156005182.1, 96 aa)
- RPL15A, Ribosomal protein L15E (COG1632): D1868_RS02105 (WP_156007921.1, 216 aa)
- RPL18A, Ribosomal protein L18E (COG1727): D1868_RS09575 (WP_156007664.1, 118 aa)
- RPL19A, Ribosomal protein L19E (COG2147): D1868_RS02300 (WP_156005165.1, 151 aa)
- RPL20A, Ribosomal protein L20A (L18A) (COG2157): D1868_RS02965 (WP_156005412.1, 86 aa)
- RPL21A, Ribosomal protein L21E (COG2139): D1868_RS02060 (WP_156005119.1, 102 aa)
- RPL24A, Ribosomal protein L24E (COG2075): D1868_RS01710 (WP_156005054.1, 62 aa)
- RPL30E, Ribosomal protein L30E (COG1911): D1868_RS01670 (WP_156005047.1, 103 aa)
- RPL31A, Ribosomal protein L31E (COG2097): D1868_RS11015 (WP_231112486.1, 80 aa)
- Rpl32e, Ribosomal protein L32E (COG1717): D1868_RS02295 (WP_156005164.1, 130 aa)
- RPL34A, Ribosomal protein L34E (COG2174): D1868_RS02340 (WP_156005173.1, 86 aa)
- RPL43A, Ribosomal protein L37AE/L43A (COG1997): D1868_RS02150 (WP_156005136.1, 70 aa)
- RPL37A, Ribosomal protein L37E (COG2126): D1868_RS01085 (WP_156004948.1, 61 aa)
- RPL39, Ribosomal protein L39E (COG2167): D1868_RS02950 (WP_196770265.1, 51 aa)
- RPL40A, Ribosomal protein L40E (COG1552): D1868_RS01340 (WP_156004993.1, 56 aa)
- RPL42A, Ribosomal protein L44E (COG1631): D1868_RS00215 (WP_156004755.1, 95 aa)
- RPS3A, Ribosomal protein S3AE (COG1890): D1868_RS02090 (WP_156005125.1, 196 aa)
- RPS4A, Ribosomal protein S4E (COG1471): D1868_RS02270 (WP_156005159.1, 243 aa)
- RPS6A, Ribosomal protein S6E (S10) (COG2125): D1868_RS02495 (WP_156005200.1, 213 aa)
- RPS8A, Ribosomal protein S8E (COG2007): D1868_RS01545 (WP_156005025.1, 128 aa)
- RPS17A, Ribosomal protein S17E (COG1383): D1868_RS01915 (WP_156005095.1, 76 aa)
- RPS19A, Ribosomal protein S19E (S16A) (COG2238): D1868_RS02940 (WP_156005402.1, 153 aa)
- RPS24A, Ribosomal protein S24E (COG2004): D1868_RS02605 (WP_156005252.1, 118 aa)
- RPS25, Ribosomal protein S25e (COG4901): D1868_RS02545 (WP_156005222.1, 108 aa)
- RPS26B, Ribosomal protein S26e (COG4830): D1868_RS05115 (WP_156006191.1, 95 aa)
- RPS27ae, Ribosomal protein S27AE (COG1998): D1868_RS02600 (WP_156005249.1, 64 aa)
- RPS27A, Ribosomal protein S27E (COG2051): D1868_RS00210 (WP_156004754.1, 66 aa)
- RPS28A, Ribosomal protein S28E/S33 (COG2053): D1868_RS01715 (WP_156005055.1, 83 aa)
- RPS30, Ribosomal protein S30 (COG4919): D1868_RS04375 (WP_156005929.1, 51 aa)
Not found in this genome: Rpl35A (COG2451)
